Pathway: Fatty acid biosynthesis - Tissierella sp. MB52-C2
KEGG pathway tiz00061
Organism: Tissierella sp. MB52-C2 (Prokaryotes > Bacteria > other Bacillota > Tissierella)
Genes are placed on KEGG's reference pathway by orthology. The organism may not use every step.
Class: Metabolism > Lipid metabolism

## Fatty acid biosynthesis, elongation (module M00083, complete in this genome)
Step 1: Acetyl-[acyl-carrier protein] + Malonyl-[acyl-carrier protein] => Acetoacetyl-[acp]. Acetyl-[acyl-carrier protein] + Malonyl-[acyl-carrier protein] <=> Acetoacetyl-[acp] + CO2 + Acyl-carrier protein (R04355, EC 2.3.1.179). Catalysed by 3-oxoacyl-[acyl-carrier-protein] synthase II: fabF (RBU61_03160).
Step 2: Acetoacetyl-[acp] <=> (3R)-3-Hydroxybutanoyl-[acyl-carrier protein]. (3R)-3-Hydroxybutanoyl-[acyl-carrier protein] + NADP+ <=> Acetoacetyl-[acp] + NADPH + H+ (R04533, EC 1.1.1.100). Catalysed by 3-oxoacyl-[acyl-carrier protein] reductase: fabG (RBU61_03150), fabG (RBU61_08915).
Step 3: (3R)-3-Hydroxybutanoyl-[acyl-carrier protein] <=> But-2-enoyl-[acyl-carrier protein]. (3R)-3-Hydroxybutanoyl-[acyl-carrier protein] <=> But-2-enoyl-[acyl-carrier protein] + H2O (R04428, EC 4.2.1.59). Catalysed by 3-hydroxyacyl-[acyl-carrier-protein] dehydratase: fabZ (RBU61_03130).
Step 4: But-2-enoyl-[acyl-carrier protein] <=> Butyryl-[acp]. Butyryl-[acp] + NAD+ <=> But-2-enoyl-[acyl-carrier protein] + NADH + H+ (R04429, EC 1.3.1.9). Catalysed by enoyl-[acyl-carrier protein] reductase II: fabK (RBU61_03140).
Step 5: Butyryl-[acp] + Malonyl-[acyl-carrier protein] => 3-Oxohexanoyl-[acp]. Butyryl-[acp] + Malonyl-[acyl-carrier protein] <=> 3-Oxohexanoyl-[acp] + CO2 + Acyl-carrier protein (R04952, EC 2.3.1.179). Catalysed by 3-oxoacyl-[acyl-carrier-protein] synthase II: fabF.
Step 6: 3-Oxohexanoyl-[acp] <=> (3R)-3-Hydroxyhexanoyl-[acyl-carrier protein]. (3R)-3-Hydroxyhexanoyl-[acyl-carrier protein] + NADP+ <=> 3-Oxohexanoyl-[acp] + NADPH + H+ (R04953, EC 1.1.1.100). Catalysed by 3-oxoacyl-[acyl-carrier protein] reductase: fabG.
Step 7: (3R)-3-Hydroxyhexanoyl-[acyl-carrier protein] <=> trans-Hex-2-enoyl-[acp]. (3R)-3-Hydroxyhexanoyl-[acyl-carrier protein] <=> trans-Hex-2-enoyl-[acp] + H2O (R04954, EC 4.2.1.59). Catalysed by 3-hydroxyacyl-[acyl-carrier-protein] dehydratase: fabZ.
Step 8: trans-Hex-2-enoyl-[acp] <=> Hexanoyl-[acp]. Hexanoyl-[acp] + NAD+ <=> trans-Hex-2-enoyl-[acp] + NADH + H+ (R04955, EC 1.3.1.9). Catalysed by enoyl-[acyl-carrier protein] reductase II: fabK.
Step 9: Hexanoyl-[acp] + Malonyl-[acyl-carrier protein] => 3-Oxooctanoyl-[acp]. Hexanoyl-[acp] + Malonyl-[acyl-carrier protein] <=> 3-Oxooctanoyl-[acp] + CO2 + Acyl-carrier protein (R04957, EC 2.3.1.179). Catalysed by 3-oxoacyl-[acyl-carrier-protein] synthase II: fabF.
Step 10: 3-Oxooctanoyl-[acp] <=> (3R)-3-Hydroxyoctanoyl-[acyl-carrier protein]. (3R)-3-Hydroxyoctanoyl-[acyl-carrier protein] + NADP+ <=> 3-Oxooctanoyl-[acp] + NADPH + H+ (R04536, EC 1.1.1.100). Catalysed by 3-oxoacyl-[acyl-carrier protein] reductase: fabG.
Step 11: (3R)-3-Hydroxyoctanoyl-[acyl-carrier protein] <=> trans-Oct-2-enoyl-[acp]. (3R)-3-Hydroxyoctanoyl-[acyl-carrier protein] <=> trans-Oct-2-enoyl-[acp] + H2O (R04537, EC 4.2.1.59). Catalysed by 3-hydroxyacyl-[acyl-carrier-protein] dehydratase: fabZ.
Step 12: trans-Oct-2-enoyl-[acp] <=> Octanoyl-[acp]. Octanoyl-[acp] + NAD+ <=> trans-Oct-2-enoyl-[acp] + NADH + H+ (R04958, EC 1.3.1.9). Catalysed by enoyl-[acyl-carrier protein] reductase II: fabK.
Step 13: Octanoyl-[acp] + Malonyl-[acyl-carrier protein] => 3-Oxodecanoyl-[acp]. Octanoyl-[acp] + Malonyl-[acyl-carrier protein] <=> 3-Oxodecanoyl-[acp] + CO2 + Acyl-carrier protein (R04960, EC 2.3.1.179). Catalysed by 3-oxoacyl-[acyl-carrier-protein] synthase II: fabF.
Step 14: 3-Oxodecanoyl-[acp] <=> (3R)-3-Hydroxydecanoyl-[acyl-carrier protein]. (3R)-3-Hydroxydecanoyl-[acyl-carrier protein] + NADP+ <=> 3-Oxodecanoyl-[acp] + NADPH (R04534, EC 1.1.1.100). Catalysed by 3-oxoacyl-[acyl-carrier protein] reductase: fabG.
Step 15: (3R)-3-Hydroxydecanoyl-[acyl-carrier protein] <=> trans-Dec-2-enoyl-[acp]. (3R)-3-Hydroxydecanoyl-[acyl-carrier protein] <=> trans-Dec-2-enoyl-[acp] + H2O (R04535, EC 4.2.1.59). Catalysed by 3-hydroxyacyl-[acyl-carrier-protein] dehydratase: fabZ.
Step 16: trans-Dec-2-enoyl-[acp] <=> Decanoyl-[acp]. Decanoyl-[acp] + NAD+ <=> trans-Dec-2-enoyl-[acp] + NADH + H+ (R04961, EC 1.3.1.9). Catalysed by enoyl-[acyl-carrier protein] reductase II: fabK.
Step 17: Decanoyl-[acp] + Malonyl-[acyl-carrier protein] => 3-Oxododecanoyl-[acp]. Decanoyl-[acp] + Malonyl-[acyl-carrier protein] <=> 3-Oxododecanoyl-[acp] + CO2 + Acyl-carrier protein (R04963, EC 2.3.1.179). Catalysed by 3-oxoacyl-[acyl-carrier-protein] synthase II: fabF.
Step 18: 3-Oxododecanoyl-[acp] <=> (3R)-3-Hydroxydodecanoyl-[acyl-carrier protein]. (3R)-3-Hydroxydodecanoyl-[acyl-carrier protein] + NADP+ <=> 3-Oxododecanoyl-[acp] + NADPH + H+ (R04964, EC 1.1.1.100). Catalysed by 3-oxoacyl-[acyl-carrier protein] reductase: fabG.
Step 19: (3R)-3-Hydroxydodecanoyl-[acyl-carrier protein] <=> trans-Dodec-2-enoyl-[acp]. (3R)-3-Hydroxydodecanoyl-[acyl-carrier protein] <=> trans-Dodec-2-enoyl-[acp] + H2O (R04965, EC 4.2.1.59). Catalysed by 3-hydroxyacyl-[acyl-carrier-protein] dehydratase: fabZ.
Step 20: trans-Dodec-2-enoyl-[acp] <=> Dodecanoyl-[acyl-carrier protein]. Dodecanoyl-[acyl-carrier protein] + NAD+ <=> trans-Dodec-2-enoyl-[acp] + NADH + H+ (R04724, EC 1.3.1.9). Catalysed by enoyl-[acyl-carrier protein] reductase II: fabK.
Step 21: Dodecanoyl-[acyl-carrier protein] + Malonyl-[acyl-carrier protein] => 3-Oxotetradecanoyl-[acp]. Dodecanoyl-[acyl-carrier protein] + Malonyl-[acyl-carrier protein] <=> 3-Oxotetradecanoyl-[acp] + CO2 + Acyl-carrier protein (R04726, EC 2.3.1.179). Catalysed by 3-oxoacyl-[acyl-carrier-protein] synthase II: fabF.
Step 22: 3-Oxotetradecanoyl-[acp] <=> (3R)-3-Hydroxytetradecanoyl-[acyl-carrier protein]. (3R)-3-Hydroxytetradecanoyl-[acyl-carrier protein] + NADP+ <=> 3-Oxotetradecanoyl-[acp] + NADPH + H+ (R04566, EC 1.1.1.100). Catalysed by 3-oxoacyl-[acyl-carrier protein] reductase: fabG.
Step 23: (3R)-3-Hydroxytetradecanoyl-[acyl-carrier protein] <=> trans-Tetradec-2-enoyl-[acp]. (3R)-3-Hydroxytetradecanoyl-[acyl-carrier protein] <=> trans-Tetradec-2-enoyl-[acp] + H2O (R04568, EC 4.2.1.59). Catalysed by 3-hydroxyacyl-[acyl-carrier-protein] dehydratase: fabZ.
Step 24: trans-Tetradec-2-enoyl-[acp] <=> Tetradecanoyl-[acp]. Tetradecanoyl-[acp] + NAD+ <=> trans-Tetradec-2-enoyl-[acp] + NADH + H+ (R04966, EC 1.3.1.9). Catalysed by enoyl-[acyl-carrier protein] reductase II: fabK.
Step 25: Tetradecanoyl-[acp] + Malonyl-[acyl-carrier protein] => 3-Oxohexadecanoyl-[acp]. Tetradecanoyl-[acp] + Malonyl-[acyl-carrier protein] <=> 3-Oxohexadecanoyl-[acp] + CO2 + Acyl-carrier protein (R04968, EC 2.3.1.179). Catalysed by 3-oxoacyl-[acyl-carrier-protein] synthase II: fabF.
Step 26: 3-Oxohexadecanoyl-[acp] <=> (3R)-3-Hydroxypalmitoyl-[acyl-carrier protein]. (3R)-3-Hydroxypalmitoyl-[acyl-carrier protein] + NADP+ <=> 3-Oxohexadecanoyl-[acp] + NADPH + H+ (R04543, EC 1.1.1.100). Catalysed by 3-oxoacyl-[acyl-carrier protein] reductase: fabG.
Step 27: (3R)-3-Hydroxypalmitoyl-[acyl-carrier protein] <=> trans-Hexadec-2-enoyl-[acp]. (3R)-3-Hydroxypalmitoyl-[acyl-carrier protein] <=> trans-Hexadec-2-enoyl-[acp] + H2O (R04544, EC 4.2.1.59). Catalysed by 3-hydroxyacyl-[acyl-carrier-protein] dehydratase: fabZ.
Step 28: trans-Hexadec-2-enoyl-[acp] <=> Hexadecanoyl-[acp]. Hexadecanoyl-[acp] + NAD+ <=> trans-Hexadec-2-enoyl-[acp] + NADH + H+ (R04969, EC 1.3.1.9). Catalysed by enoyl-[acyl-carrier protein] reductase II: fabK.

## Fatty acid biosynthesis, initiation (module M00082, partly present)
Step 1: Acetyl-CoA <=> Malonyl-CoA. Reaction R00742. No gene is listed for this step.
Step 2: Malonyl-CoA => Malonyl-[acyl-carrier protein]. Malonyl-CoA + Acyl-carrier protein <=> CoA + Malonyl-[acyl-carrier protein] (R01626, EC 2.3.1.39). Catalysed by [acyl-carrier-protein] S-malonyltransferase: fabD (RBU61_03145).
Step 3: From the substrate of step 1: Acetyl-CoA => Acetyl-[acyl-carrier protein]. Reaction R01624. No gene is listed for this step.
Step 4: Acetyl-[acyl-carrier protein] + Malonyl-[acyl-carrier protein] => Acetoacetyl-[acp]. Reaction R04355 (fabF), as in step 1 of module M00083.
- Alternative to steps 3-4: Acetyl-CoA + Malonyl-[acyl-carrier protein] => Acetoacetyl-[acp]. Acetyl-CoA + Malonyl-[acyl-carrier protein] <=> Acetoacetyl-[acp] + CoA + CO2 (R10707, EC 2.3.1.180). Catalysed by 3-oxoacyl-[acyl-carrier-protein] synthase III: RBU61_03135.

## Further reactions
- Acyl-[acyl-carrier protein] + Malonyl-[acyl-carrier protein] => 3-Oxoacyl-[acyl-carrier protein]. Acyl-[acyl-carrier protein] + Malonyl-[acyl-carrier protein] <=> 3-Oxoacyl-[acyl-carrier protein] + CO2 + Acyl-carrier protein (R02768, EC 2.3.1.179). Catalysed by 3-oxoacyl-[acyl-carrier-protein] synthase II: fabF.
- 3-Oxoacyl-[acyl-carrier protein] <=> (3R)-3-Hydroxyacyl-[acyl-carrier protein]. (3R)-3-Hydroxyacyl-[acyl-carrier protein] + NADP+ <=> 3-Oxoacyl-[acyl-carrier protein] + NADPH + H+ (R02767, EC 1.1.1.100). Catalysed by 3-oxoacyl-[acyl-carrier protein] reductase: fabG.
- (3R)-3-Hydroxyacyl-[acyl-carrier protein] <=> trans-2,3-Dehydroacyl-[acyl-carrier protein]. (3R)-3-Hydroxyacyl-[acyl-carrier protein] <=> trans-2,3-Dehydroacyl-[acyl-carrier protein] + H2O (R10208, EC 4.2.1.59). Catalysed by 3-hydroxyacyl-[acyl-carrier-protein] dehydratase: fabZ.
- trans-2,3-Dehydroacyl-[acyl-carrier protein] <=> Acyl-[acyl-carrier protein]. Acyl-[acyl-carrier protein] + NAD+ <=> trans-2,3-Dehydroacyl-[acyl-carrier protein] + NADH + H+ (R01403, EC 1.3.1.9). Catalysed by enoyl-[acyl-carrier protein] reductase II: fabK.
- Hexadecanoyl-[acp] + Malonyl-[acyl-carrier protein] => 3-Oxostearoyl-[acp]. Hexadecanoyl-[acp] + Malonyl-[acyl-carrier protein] <=> 3-Oxostearoyl-[acp] + Acyl-carrier protein + CO2 (R07762, EC 2.3.1.179). Catalysed by 3-oxoacyl-[acyl-carrier-protein] synthase II: fabF.
- 3-Oxostearoyl-[acp] <=> (3R)-3-Hydroxyoctadecanoyl-[acyl-carrier protein]. 3-Oxostearoyl-[acp] + NADPH + H+ <=> (3R)-3-Hydroxyoctadecanoyl-[acyl-carrier protein] + NADP+ (R07763, EC 1.1.1.100). Catalysed by 3-oxoacyl-[acyl-carrier protein] reductase: fabG.
- (3R)-3-Hydroxyoctadecanoyl-[acyl-carrier protein] <=> (2E)-Octadecenoyl-[acp]. (3R)-3-Hydroxyoctadecanoyl-[acyl-carrier protein] <=> (2E)-Octadecenoyl-[acp] + H2O (R07764, EC 2.3.1.-, 4.2.1.-). Catalysed by 3-hydroxyacyl-[acyl-carrier-protein] dehydratase: fabZ.
- (2E)-Octadecenoyl-[acp] <=> Octadecanoyl-[acyl-carrier protein]. (2E)-Octadecenoyl-[acp] + NADH + H+ <=> Octadecanoyl-[acyl-carrier protein] + NAD+ (R07765, EC 1.3.1.9). Catalysed by enoyl-[acyl-carrier protein] reductase II: fabK.

## Other genes on the map
- acpP (RBU61_03155): acyl carrier protein [K02078]
- acpP (RBU61_08630): acyl carrier protein [K02078]

## Modules complete in this genome
- Fatty acid biosynthesis, elongation (M00083)
